AGORA2 Bifidobacterium adolescentis ERR1203960: Reactions with no subsystem
Organism: Bifidobacterium adolescentis ERR1203960
3 reactions and 6 genes.

1. ATP synthase (four protons for one ATP) (ATPS4), EC 3.6.3.14
   ADP [cytosol] + 4 proton [extracellular space] + hydrogenphosphate [cytosol] → ATP [cytosol] + Water [cytosol] + 3 proton [cytosol]
   Genes: ERR1203960.contigs.RAST.CDS.350 and unknown gene and ERR1203960.contigs.RAST.CDS.348 and unknown gene and ERR1203960.contigs.RAST.CDS.349 and unknown gene and ERR1203960.contigs.RAST.CDS.347 and unknown gene and ERR1203960.contigs.RAST.CDS.346

2. ferredoxin oxidoreductase (FRDOr), EC 1.18.1.2
   Reduced ferredoxin + Nicotinamide adenine dinucleotide phosphate ⇌ Oxidized ferredoxin + proton + Nicotinamide adenine dinucleotide phosphate - reduced  (cytosol)
   Genes: ERR1203960.contigs.RAST.CDS.826

3. bio1
   0.0030965 10-Formyltetrahydrofolate + 0.0030965 2-Demethylmenaquinone 8 + 0.0030965 5-Methyltetrahydrofolate + 0.0030965 acyl carrier protein + 0.025011 Peptidoglycan polymer (n subunits) + 0.0030965 Adenosylcobalamin + 0.42793 L-alanine + 0.0030965 S-Adenosyl-L-methionine + 0.2467 L-arginine + 0.20083 L-asparagine + 0.20083 L-aspartate + 40.1102 ATP + 0.0030965 calcium(2+) + 0.0030965 Chloride + 0.010648 cardiolipin (tetraoctadecanoyl, n-C18:0) + 0.010648 cardiolipin (14-methyl-hexadecanoyl, anteiso-C17) + 0.010648 cardiolipin (15-methyl-hexadecanoyl, iso-C17) + 0.0030965 Coenzyme A + 0.0030965 Co2+ + 0.084104 CTP + 0.0030965 Cu2+ + 0.076147 L-cysteine + 0.013038 dATP + 0.019 dCTP + 0.019 dGTP + DNA replication + 0.013038 dTTP + 0.0030965 Flavin adenine dinucleotide oxidized + 0.0030965 Fe2+ + 0.0030965 Fe3+ + 0.21909 L-glutamine + 0.21909 L-glutamate + 0.50987 Glycine + 0.001806 glycerol teichoic acid (n=45), linked, unsubstituted + 0.001806 glycerol teichoic acid (n=45), linked, D-ala substituted + 0.001806 glycerol teichoic acid (n=45), linked, glucose substituted + 0.0030965 Reduced glutathione + 0.13541 GTP + 35.5403 Water + 0.079264 L-histidine + 0.2418 L-isoleucine + 0.0030965 potassium + 0.37539 L-leucine + 0.28544 L-lysine + 0.1278 L-methionine + 0.0030965 magnesium + 0.0030965 Mn2+ + 0.0030965 Menaquinone 8 + 0.0030965 Nicotinamide adenine dinucleotide + 0.0030965 Nicotinamide adenine dinucleotide phosphate + 0.010648 phosphatidylethanolamine (dioctadecanoyl, n-C18:0) + 0.010648 Phosphatidylethanolamine (14-methyl-hexadecanoyl, anteiso-C17) + 0.010648 Phosphatidylethanolamine (15-methyl-hexadecanoyl, iso-C17) + 0.010648 Phosphatidylglycerol (dioctadecanoyl, n-C18:0) + 0.010648 Phosphatidylglycerol (14-methyl-hexadecanoyl, anteiso-C17) + 0.010648 Phosphatidylglycerol (15-methyl-hexadecanoyl, iso-C17) + 0.15452 L-phenylalanine + 0.0030965 Protoheme + 0.18435 L-proline + Protein biosynthesis + 0.0030965 Putrescine + 0.0030965 Pyridoxal 5-phosphate + 0.0030965 Ubiquinone-8 + 0.0030965 Riboflavin + RNA transcription + 0.17946 L-serine + 0.0030965 Siroheme + 0.0030965 sulfate + 0.0030965 Spermidine + 0.001885 minor teichoic acid (acetylgalactosamine glucose phosphate, n=30) + 0.0030965 5,6,7,8-Tetrahydrofolate + 0.0030965 Thiamine diphosphate + 0.21107 L-threonine + 0.047202 L-tryptophan + 0.12068 L-tyrosine + 0.025011 Undecaprenyl diphosphate + 0.090832 UTP + 0.35223 L-valine + 0.0030965 Zinc → 0.025011 Peptidoglycan polymer (n-1 subunits) + 40 ADP + 0.0030965 apoprotein + Produced biomass + 0.0030965 Cobinamide + 0.0030965 5,6-Dimethylbenzimidazole + 40 proton + 39.9969 hydrogenphosphate + 0.48459 Diphosphate  (cytosol)

Genes: ERR1203960.contigs.RAST.CDS.350, ERR1203960.contigs.RAST.CDS.348, ERR1203960.contigs.RAST.CDS.349, ERR1203960.contigs.RAST.CDS.347, ERR1203960.contigs.RAST.CDS.346, ERR1203960.contigs.RAST.CDS.826